Geranylgeranyldiphosphate biosynthesis II (plastidic)

Organism: Dioscorea rotundata
Source: Plant Reactome R-DRO-1119545; GO: geranylgeranyl diphosphate biosynthetic process (GO:0033386)

Inferred computationally, by protein orthology, from the curated rice pathway; names of forms and residue numbers follow that pathway's proteins.

Parent pathway: Secondary metabolism

Steps:

Step 1. 3-phosphoshikimate 1-carboxyvinyltransferase
Inputs: IPPP + FAPP
Outputs: geranylgeranyl diphosphate + PPi
Compartment: plastid stroma
Catalysed by: LOC120259223, geranylgeranyl diphosphate synthase activity (EC 2.5.1.29)
Where:
  IPPP = isopentenyl diphosphate(3-)
  FAPP = 2-trans,6-trans-farnesyl diphosphate(3-)
  geranylgeranyl diphosphate = 2-trans,6-trans,10-trans-geranylgeranyl diphosphate

Participating genes (1): LOC120259223